EMBL GEMs Tatlockia micdadei ATCC 33218: Purine and Pyrimidine Biosynthesis
Organism: Tatlockia micdadei ATCC 33218
22 reactions and 20 genes.
The model file names no subsystems; reactions are grouped by the subsystem or pathway that their identifiers have in BiGG, VMH, KEGG or MetaCyc, so a group may be only a fragment of its pathway.

reaction | equation | compartment | EC | gene rule | PMID
Aspartate carbamoyltransferase | L-Aspartate + Carbamoyl phosphate -> N-Carbamoyl-L-aspartate + H+ + Phosphate | cytosol | 2.1.3.2 | WP_045099993.1 | -
Dihydroorotase | (S)-Dihydroorotate + H2O <-> N-Carbamoyl-L-aspartate + H+ | cytosol | 3.5.2.3 | WP_045100369.1 | -
CTP synthase (glutamine) | ATP + L-Glutamine + H2O + UTP -> ADP + CTP + L-Glutamate + 2 H+ + Phosphate | cytosol | 6.3.4.2 | WP_045099521.1 | -
Dihydoorotic acid dehydrogenase (quinone8) | (S)-Dihydroorotate + Ubiquinone-8 -> Orotate + Ubiquinol-8 | cytosol | - | WP_045098722.1 | -
Orotate phosphoribosyltransferase | Orotidine 5'-phosphate + Diphosphate <-> Orotate + 5-Phospho-alpha-D-ribose 1-diphosphate | cytosol | 2.4.2.10 | WP_045098990.1 | -
Glutamine phosphoribosyldiphosphate amidotransferase | L-Glutamine + H2O + 5-Phospho-alpha-D-ribose 1-diphosphate -> L-Glutamate + Diphosphate + 5-Phospho-beta-D-ribosylamine | cytosol | 2.4.2.14 | WP_045098457.1 | -
Phosphoribosylglycinamide synthase | ATP + Glycine + 5-Phospho-beta-D-ribosylamine <-> ADP + N1-(5-Phospho-D-ribosyl)glycinamide + H+ + Phosphate | cytosol | 6.3.4.13 | WP_045098456.1 | -
Phosphoribosylglycinamide formyltransferase | 10-Formyltetrahydrofolate + N1-(5-Phospho-D-ribosyl)glycinamide <-> N2-Formyl-N1-(5-phospho-D-ribosyl)glycinamide + H+ + 5,6,7,8-Tetrahydrofolate | cytosol | 2.1.2.2 | WP_045098455.1 | -
Phosphoribosylformylglycinamidine synthase | ATP + N2-Formyl-N1-(5-phospho-D-ribosyl)glycinamide + L-Glutamine + H2O -> ADP + 2-(Formamido)-N1-(5-phospho-D-ribosyl)acetamidine + L-Glutamate + H+ + Phosphate | cytosol | 6.3.5.3 | WP_045098459.1 or WP_045098461.1 | -
Phosphoribosylaminoimidazole synthase | ATP + 2-(Formamido)-N1-(5-phospho-D-ribosyl)acetamidine -> ADP + 5-amino-1-(5-phospho-D-ribosyl)imidazole + 2 H+ + Phosphate | cytosol | 6.3.3.1 | WP_045098460.1 | -
Phosphoribosylaminoimidazolecarboxamide formyltransferase | 10-Formyltetrahydrofolate + 5-Amino-1-(5-Phospho-D-ribosyl)imidazole-4-carboxamide <-> 5-Formamido-1-(5-phospho-D-ribosyl)imidazole-4-carboxamide + 5,6,7,8-Tetrahydrofolate | cytosol | 2.1.2.3 | WP_045098584.1 | -
IMP cyclohydrolase | H2O + IMP <-> 5-Formamido-1-(5-phospho-D-ribosyl)imidazole-4-carboxamide | cytosol | 3.5.4.10 | WP_045098584.1 | -
Dihydroorotic acid (menaquinone-8) | (S)-Dihydroorotate + Menaquinone 8 -> Menaquinol 8 + Orotate | cytosol | - | WP_045098722.1 | -
Dihydoorotic acid dehydrogenase  irreversible | (S)-Dihydroorotate + O2 -> Hydrogen peroxide + Orotate | cytosol | 1.3.99.11 | WP_045098722.1 | -
Orotidine-5'-phosphate decarboxylase | H+ + Orotidine 5'-phosphate -> CO2 + UMP | cytosol | 4.1.1.23 | WP_045099396.1 | -
Phosphoribosylaminoimidazolesuccinocarboxamide synthase | 5-amino-1-(5-phospho-D-ribosyl)imidazole-4-carboxylate + L-Aspartate + ATP -> (S)-2-[5-Amino-1-(5-phospho-D-ribosyl)imidazole-4-carboxamido]succinate + ADP + H+ + Phosphate | cytosol | 6.3.2.6 | WP_045098458.1 | -
Adenylosuccinate lyase | (S)-2-[5-Amino-1-(5-phospho-D-ribosyl)imidazole-4-carboxamido]succinate <-> 5-Amino-1-(5-Phospho-D-ribosyl)imidazole-4-carboxamide + Fumarate | cytosol | 4.3.2.2 | WP_045099626.1 | -
Adenylsuccinate lyase | N6-(1,2-Dicarboxyethyl)-AMP <-> AMP + Fumarate | cytosol | 4.3.2.2 | WP_045099626.1 | -
Adenylosuccinate synthase | L-Aspartate + GTP + IMP -> N6-(1,2-Dicarboxyethyl)-AMP + GDP + 2 H+ + Phosphate | cytosol | 6.3.4.4 | WP_045098612.1 | -
GMP reductase | GMP + 2 H+ + NADPH -> IMP + NADP+ + Ammonium | cytosol | 1.7.1.7 | WP_045098105.1 | -
IMP dehydrogenase | H2O + IMP + NAD+ -> H+ + NADH + Xanthosine 5'-phosphate | cytosol | 1.1.1.205 | WP_045098105.1 or WP_045099480.1 or WP_045100119.1 | -
GMP synthase | ATP + L-Glutamine + H2O + Xanthosine 5'-phosphate -> AMP + L-Glutamate + GMP + 2 H+ + Diphosphate | cytosol | 6.3.5.2 | WP_045099479.1 | -

Genes: WP_045099626.1, WP_045098612.1, WP_045098584.1, WP_045099993.1, WP_045099521.1, WP_045098722.1, WP_045100369.1, WP_045098455.1, WP_045098457.1, WP_045098105.1, WP_045099479.1, WP_045099480.1, WP_045100119.1, WP_045099396.1, WP_045098990.1, WP_045098456.1, WP_045098460.1, WP_045098458.1, WP_045098459.1, WP_045098461.1